Glycolysis in Aeromicrobium marinum DSM 15272

Class: Carbohydrate degradation. Proteins placed by automatic annotation (unreviewed entries).

Sub-pathway: D-glyceraldehyde 3-phosphate and glycerone phosphate from D-glucose
Step 2 of 4: glucose-6-phosphate isomerase (EC 5.3.1.9). Genes: pgi (HMPREF0063_10824, E2SA34)
  alpha-D-glucose 6-phosphate = beta-D-fructose 6-phosphate [RHEA:11816]
Step 3 of 4: 6-phosphofructokinase (EC 2.7.1.11). Genes: pfkA (HMPREF0063_10309, E2S8F2)
  beta-D-fructose 6-phosphate + ATP = beta-D-fructose 1,6-bisphosphate + ADP + H(+) [RHEA:16109]
Step 4 of 4: fructose-bisphosphate aldolase (EC 4.1.2.13). Genes: fbaA (HMPREF0063_12815, E2SFK6)
  beta-D-fructose 1,6-bisphosphate = D-glyceraldehyde 3-phosphate + dihydroxyacetone phosphate [RHEA:14729]

Sub-pathway: D-glyceraldehyde 3-phosphate from glycerone phosphate
Step 1 of 1: triose-phosphate isomerase (EC 5.3.1.1). Genes: tpiA (HMPREF0063_10830, E2SA40)
  D-glyceraldehyde 3-phosphate = dihydroxyacetone phosphate [RHEA:18585]

Sub-pathway: pyruvate from D-glyceraldehyde 3-phosphate
Step 2 of 5: phosphoglycerate kinase (EC 2.7.2.3). Genes: pgk (HMPREF0063_10831, E2SA41)
  (2R)-3-phosphoglycerate + ATP = (2R)-3-phospho-glyceroyl phosphate + ADP [RHEA:14801]
Step 3 of 5: phosphoglycerate mutase (2,3-diphosphoglycerate-dependent) (EC 5.4.2.11); phosphoglycerate mutase (2,3-diphosphoglycerate-independent) (EC 5.4.2.12). Genes: gpmA (HMPREF0063_10015, E2S7K8)
  (2R)-2-phosphoglycerate = (2R)-3-phosphoglycerate [RHEA:15901]
Step 4 of 5: phosphopyruvate hydratase (EC 4.2.1.11). Genes: eno (HMPREF0063_11415, E2SBK6)
  (2R)-2-phosphoglycerate = phosphoenolpyruvate + H2O [RHEA:10164]
Step 5 of 5: pyruvate kinase (EC 2.7.1.40). Genes: pyk (HMPREF0063_10525, E2S985)
  pyruvate + ATP = phosphoenolpyruvate + ADP + H(+) [RHEA:18157]
